Organism: Elaeis guineensis
Source: MapMan bin assignment (PLAZA 5.0)

Sensor (2):
p5.00_sc00008_p0044, p5.00_sc00375_p0016

Signal transduction factor (7):
p5.00_sc00017_p0071, p5.00_sc00099_p0004, p5.00_sc00103_p0032, p5.00_sc01919_p0002, p5.00_sc00160_p0005, p5.00_sc00038_p0181, p5.00_sc00085_p0053

IRT1-ubiquitin ligase (1):
p5.00_sc00005_p0171

Regulator (5):
p5.00_sc00035_p0041 p5.00_sc00049_p0027 p5.00_sc00054_p0113 p5.00_sc00083_p0003 p5.00_sc00149_p0002

Regulator (2):
p5.00_sc00125_p0026, p5.00_sc00229_p0023

BHLH-Ib-class regulator (1):
p5.00_sc00022_p0057

BHLH-IVa-class regulator (9):
p5.00_sc00011_p0098, p5.00_sc00029_p0042, p5.00_sc00029_p0043, p5.00_sc00029_p0045, p5.00_sc00123_p0047, p5.00_sc00029_p0044, p5.00_sc00029_p0040, p5.00_sc00011_p0096, p5.00_sc00030_p0091

MapMan bin: Nutrient uptake > metal homeostasis > iron > regulation
Identifier: 25.4.2.1
Parent bin: Nutrient uptake > metal homeostasis > iron
Child terms with annotated genes: Nutrient uptake > metal homeostasis > iron > regulation > iron-binding sensor (HRZ/BRUTUS) (2); Nutrient uptake > metal homeostasis > iron > regulation > signal transduction factor (PRI1) (7); Nutrient uptake > metal homeostasis > iron > regulation > IRT1-ubiquitin ligase (IDF1) (1); Nutrient uptake > metal homeostasis > iron > regulation > iron homeostasis regulator (POPEYE) (5); Nutrient uptake > metal homeostasis > iron > regulation > iron uptake regulator (FIT) (2); Nutrient uptake > metal homeostasis > iron > regulation > bHLH-Ib-class iron/copper homeostasis regulator (1); Nutrient uptake > metal homeostasis > iron > regulation > bHLH-IVa-class iron homeostasis regulator (9)
